3,8-divinyl-chlorophyllide a biosynthesis I (aerobic, light-dependent)

Organism: Anacardium occidentale
Source: CashewCyc enzyme list, placed on PMN pathways by enzyme name (computationally predicted pathway/genome database)

Reaction steps:
1. uroporphyrinogen-III + 4 H+ => coproporphyrinogen III + 4 CO2 (EC 4.1.1.37; UROGENDECARBOX-RXN)
   enzyme: uroporphyrinogen decarboxylase, encoded by Anaoc.0001s2118, Anaoc.0016s0996
2. coproporphyrinogen III + dioxygen + 2 H+ => protoporphyrinogen IX + 2 CO2 + 2 H2O (EC 1.3.3.3; RXN0-1461)
   enzyme: coproporphyrinogen III oxidase, encoded by Anaoc.0001s1794
3. protoporphyrinogen IX + 3 dioxygen => protoporphyrin IX + 3 hydrogen peroxide (EC 1.3.3.4; PROTOPORGENOXI-RXN)
   enzyme: protoporphyrinogen oxidase, encoded by Anaoc.0002s1755, Anaoc.0006s1614, Anaoc.0006s0467, Anaoc.0674s0019
4. ATP + protoporphyrin IX + Mg2+ + H2O => 3 H+ + Mg-protoporphyrin + phosphate + ADP (EC 6.6.1.1; RXN1F-20)
   enzyme: magnesium chelatase, encoded by Anaoc.0010s0438, Anaoc.0007s1279, Anaoc.1080s0001, Anaoc.1080s0002, Anaoc.0018s0521, Anaoc.0666s0012, Anaoc.0018s0520, Anaoc.1479s0001, Anaoc.0016s0375, Anaoc.0010s0439, Anaoc.0005s0659
5. S-adenosyl-L-methionine + Mg-protoporphyrin => S-adenosyl-L-homocysteine + magnesium-protoporphyrin IX 13-monomethyl ester (EC 2.1.1.11; RXN-MG-PROTOPORPHYRIN-METHYLESTER-SYN)
   enzyme: S-adenosyl-L-methionine:Mg-protoporphyrin IX methyltransferase, encoded by Anaoc.0002s1382, Anaoc.0006s1267
6. magnesium-protoporphyrin IX 13-monomethyl ester + dioxygen + NADPH + H+ => 131-hydroxy-magnesium-protoporphyrin IX 13-monomethyl ester + NADP+ + H2O (EC 1.14.13.81; RXN-5282)
   enzyme: magnesium-protoporphyrin-IX 13-monomethyl ester,NADPH:oxygen monooxygenase, encoded by Anaoc.0004s1509, Anaoc.0010s1320
7. 131-hydroxy-magnesium-protoporphyrin IX 13-monomethyl ester + NADPH + H+ + dioxygen => 131-oxo-magnesium-protoporphyrin IX 13-monomethyl ester + NADP+ + 2 H2O (EC 1.14.13.81; RXN-5283)
   enzyme: 131-hydroxy-magnesium-protoporphyrin IX 13-monomethyl ester 13-dehydrogenase, encoded by Anaoc.0004s1509, Anaoc.0010s1320
8. 131-oxo-magnesium-protoporphyrin IX 13-monomethyl ester + dioxygen + NADPH => 3,8-divinyl protochlorophyllide a + NADP+ + 2 H2O (EC 1.14.13.81; RXN-5284)
   enzyme: 131-oxo-magnesium-protoporphyrin IX 13-monomethyl ester dehydrogenase, encoded by Anaoc.0004s1509, Anaoc.0010s1320
9. 3,8-divinyl protochlorophyllide a + NADPH + H+ + hν => NADP+ + 3,8-divinyl chlorophyllide a (EC 1.3.1.33; RXN-5285)
   enzyme: 3,8-divinyl-protochlorophyllide oxidoreductase, encoded by Anaoc.0001s2265

Genes (23): Anaoc.0001s2118, Anaoc.0016s0996, Anaoc.0001s1794, Anaoc.0002s1755, Anaoc.0006s1614, Anaoc.0006s0467, Anaoc.0674s0019, Anaoc.0010s0438, Anaoc.0007s1279, Anaoc.1080s0001, Anaoc.1080s0002, Anaoc.0018s0521, Anaoc.0666s0012, Anaoc.0018s0520, Anaoc.1479s0001, Anaoc.0016s0375, Anaoc.0010s0439, Anaoc.0005s0659, Anaoc.0002s1382, Anaoc.0006s1267, Anaoc.0004s1509, Anaoc.0010s1320, Anaoc.0001s2265

Identifier: CHLOROPHYLL-SYN
Synonyms: light-dependent aerobic 3,8-divinyl-chlorophyllide a biosynthesis I; light-dependent aerobic chlorophyllide a biosynthesis I
Pathway class: Chlorophyllide a Biosynthesis
Linked pathways: chlorophyllide a -> chlorophyll a biosynthesis I; uroporphyrinogen-III -> tetrapyrrole biosynthesis I (from glutamate)
Evidence in the reference record: computational, experimental
References: PMID 1392602, 7889936, 20127142, 8616232

Summary (from the reference record of this pathway):
General Information: Chlorophyll is a green photosynthetic pigment found in photosynthetic plants, algae, and bacteria. Its name is derived from ancient Greek: chloros = green and phyllon = leaf. Chlorophyll absorbs mostly in the blue and, to a lesser extent, red portions of the electromagnetic spectrum, hence its intense green color. There are several variants of chlorophyll (for example, see chlorophyll cycle for the biosynthesis of chlorophyll b and bacteriochlorophyll a biosynthesis for the biosynthesis of bacteriochlorophyll a). T This pathway describes the formation of chlorophyllide a, an important intermediate in the biosynthesis of all chlorophylls. About This Pathway The biosynthetic pathway of chlorophylls begins with the condensation of eight molecules of 5-aminolevulinate (ALA, originating from L-glutamate) to uroporphyrinogen-III, the first cyclic tetrapyrrole (see tetrapyrrole biosynthesis I (from glutamate)). This compound is then sequentially converted to protoporphyrin IX, which is the branch-point intermediate to hemes and chlorophylls. The incorporation of Mg2+ into protoporphyrin IX occurs at the next step, resulting in the formation of Mg-protoporphyrin (MgP). A methyl transferase subsequently converts MgP into magnesium-protoporphyrin IX 13-monomethyl ester (MgPMME), which is the substrate for a cyclase reaction, involving molecular oxygen. The cyclase forms 3,8-divinyl protochlorophyllide a, an intermediate that contains a fifth ring (ring E), characteristic of all chlorophylls. Finally, a combined action by 3,8-divinyl protochlorophyllide a 8-vinyl-reductase (NADPH) and protochlorophyllide oxidoreductase results in the light-dependent formation of chlorophyllide a. This biosynthetic pathway, which occurs in all aerobic photosynthetic organisms, has been described through genetic analysis of bacterial mutants and in vitro reconstitution of individual reactions [PMID 9442890, 12242396, 14617630].
